Urate degradation in Pyrenophora teres f. teres 0-1

Class: Purine metabolism. Proteins placed by automatic annotation (unreviewed entries).

Sub-pathway: (S)-allantoin from urate
Step 1 of 3: factor independent urate hydroxylase (EC 1.7.3.3). Genes: PTT_12595 (E3RU55)
  urate + O2 + H2O = 5-hydroxyisourate + H2O2 [RHEA:21368]
